Organism: Ruminobacter amylophilus. Proteins placed by automatic annotation (unreviewed entries).

Sub-pathway: 7,8-dihydrofolate from 2-amino-4-hydroxy-6-hydroxymethyl-7,8-dihydropteridine diphosphate and 4-aminobenzoate
Step 1 of 2: dihydropteroate synthase (EC 2.5.1.15). Genes: SAMN02910344_01421 (A0A662ZI47)
  (7,8-dihydropterin-6-yl)methyl diphosphate + 4-aminobenzoate = 7,8-dihydropteroate + diphosphate [RHEA:19949]
Step 2 of 2: tetrahydrofolate synthase (EC 6.3.2.17); dihydrofolate synthase (EC 6.3.2.12). Genes: SAMN02910344_00744 (A0A662ZFU9)
  (6S)-5,6,7,8-tetrahydrofolyl-(gamma-L-Glu)(n) + L-glutamate + ATP = (6S)-5,6,7,8-tetrahydrofolyl-(gamma-L-Glu)(n+1) + ADP + phosphate + H(+) [RHEA:10580]
  7,8-dihydropteroate + L-glutamate + ATP = 7,8-dihydrofolate + ADP + phosphate + H(+) [RHEA:23584]
  (6R)-5,10-methylenetetrahydrofolyl-(gamma-L-Glu)(n) + L-glutamate + ATP = (6R)-5,10-methylenetetrahydrofolyl-(gamma-L-Glu)(n+1) + ADP + phosphate + H(+) [RHEA:51912]
  10-formyltetrahydrofolyl-(gamma-L-Glu)(n) + L-glutamate + ATP = 10-formyltetrahydrofolyl-(gamma-L-Glu)(n+1) + ADP + phosphate + H(+) [RHEA:51904]

Sub-pathway: 5,6,7,8-tetrahydrofolate from 7,8-dihydrofolate
Step 1 of 1: dihydrofolate reductase (EC 1.5.1.3). Genes: SAMN02910344_00125 (A0A662ZFR2)
  (6S)-5,6,7,8-tetrahydrofolate + NADP(+) = 7,8-dihydrofolate + NADPH + H(+) [RHEA:15009]

Not placed at a step:
Other members. Genes: SAMN02910344_00076 (A0A662ZDY3), SAMN02910344_00941 (A0A662ZHX9)

Pathway: tetrahydrofolate biosynthesis (cofactor biosynthesis) in Ruminobacter amylophilus.
